Organism: Castellaniella defragrans 65Phen, genome GCF_000612685.1 (Betaproteobacteria); 1 of 2 orthologous groups of one pathway present.

- AsnB, Asparagine synthetase B (glutamine-hydrolyzing) (COG0367; EC 6.3.5.4): BN940_RS09105 (WP_043682337.1, 664 aa)
  L-aspartate + L-glutamine + ATP + H2O = L-asparagine + L-glutamate + AMP + diphosphate + H(+)
Not found in this genome: AsnA (COG2502)

Pathway or system: Asparagine biosynthesis.
